Organism: Cryptococcus floricola. Proteins placed by automatic annotation (unreviewed entries).

Sub-pathway: (S)-tetrahydrodipicolinate from L-aspartate
Step 2 of 4: aspartate-semialdehyde dehydrogenase (EC 1.2.1.11). Genes: B9479_003327 (A0A5D3AYK5)
  L-aspartate 4-semialdehyde + phosphate + NADP(+) = 4-phospho-L-aspartate + NADPH + H(+) [RHEA:24284]

Pathway: L-lysine biosynthesis via DAP pathway (amino-acid biosynthesis) in Cryptococcus floricola.
